A KEGG organism pathway
Organism: Tessaracoccus lacteus (Prokaryotes > Bacteria > Actinomycetota > Tessaracoccus)
Genes are placed on KEGG's reference pathway by orthology. The organism may not use every step.
Only part of this genome's gene assignments is listed here.

Reaction sequence 1 (genes listed for only part of it)
1) D-Glyceraldehyde 3-phosphate + Pyruvate <=> 1-Deoxy-D-xylulose 5-phosphate. Pyruvate + D-Glyceraldehyde 3-phosphate <=> 1-Deoxy-D-xylulose 5-phosphate + CO2 (R05636, EC 2.2.1.7). Catalysed by 1-deoxy-D-xylulose-5-phosphate synthase: dxs (QH948_06510).
2) 1-Deoxy-D-xylulose 5-phosphate => 2-C-Methyl-D-erythritol 4-phosphate. 2-C-Methyl-D-erythritol 4-phosphate + NADP+ <=> 1-Deoxy-D-xylulose 5-phosphate + NADPH + H+ (R05688, EC 1.1.1.267). Catalysed by 1-deoxy-D-xylulose-5-phosphate reductoisomerase: dxr (QH948_05190).
3) 2-C-Methyl-D-erythritol 4-phosphate => 4-(Cytidine 5'-diphospho)-2-C-methyl-D-erythritol. Reaction R05633.
4) 4-(Cytidine 5'-diphospho)-2-C-methyl-D-erythritol => 2-Phospho-4-(cytidine 5'-diphospho)-2-C-methyl-D-erythritol. Reaction R05634.
5) 2-Phospho-4-(cytidine 5'-diphospho)-2-C-methyl-D-erythritol => 2-C-Methyl-D-erythritol 2,4-cyclodiphosphate. 2-Phospho-4-(cytidine 5'-diphospho)-2-C-methyl-D-erythritol <=> 2-C-Methyl-D-erythritol 2,4-cyclodiphosphate + CMP (R05637, EC 4.6.1.12). Catalysed by 2-C-methyl-D-erythritol 2,4-cyclodiphosphate synthase: ispF (QH948_11785).
6) 2-C-Methyl-D-erythritol 2,4-cyclodiphosphate => 1-Hydroxy-2-methyl-2-butenyl 4-diphosphate. 2-C-Methyl-D-erythritol 2,4-cyclodiphosphate + 2 Reduced ferredoxin <=> 1-Hydroxy-2-methyl-2-butenyl 4-diphosphate + H2O + 2 Oxidized ferredoxin (R08689, EC 1.17.7.1). Catalysed by (E)-4-hydroxy-3-methylbut-2-enyl-diphosphate synthase: ispG (QH948_05200). Alternatively: 1-Hydroxy-2-methyl-2-butenyl 4-diphosphate + H2O + Oxidized flavodoxin <=> 2-C-Methyl-D-erythritol 2,4-cyclodiphosphate + Reduced flavodoxin (R10859, EC 1.17.7.3). Catalysed by (E)-4-hydroxy-3-methylbut-2-enyl-diphosphate synthase: ispG.
7) 1-Hydroxy-2-methyl-2-butenyl 4-diphosphate => Isopentenyl diphosphate. Reaction R05884.
8) Isopentenyl diphosphate <=> Dimethylallyl diphosphate (R01123, EC 5.3.3.2). Catalysed by isopentenyl-diphosphate Delta-isomerase: idi (QH948_02580).

Name of this pathway: Terpenoid backbone biosynthesis - Tessaracoccus lacteus
KEGG pathway tls00900
Class: Metabolism > Metabolism of terpenoids and polyketides

Terpenoids, also known as isoprenoids, are a large class of natural products consisting of isoprene (C5) units. There are two biosynthetic pathways, the mevalonate pathway and the non-mevalonate pathway or the MEP/DOXP pathway, for the terpenoid building blocks: isopentenyl diphosphate (IPP) and dimethylallyl diphosphate (DMAPP). The action of prenyltransferases then generates higher-order building blocks: geranyl diphosphate (GPP), farsenyl diphosphate (FPP), and geranylgeranyl diphosphate (GGPP), which are the precursors of monoterpenoids (C10), sesquiterpenoids (C15), and diterpenoids (C20), respectively. Condensation of these building blocks gives rise to the precursors of sterols (C30) and carotenoids (C40). The MEP/DOXP pathway is absent in higher animals and fungi, but in green plants the MEP/DOXP and mevalonate pathways co-exist in separate cellular compartments. The MEP/DOXP pathway, operating in the plastids, is responsible for the formation of essential oil monoterpenes and linalyl acetate, some sesquiterpenes, diterpenes, and carotenoids and phytol. The mevalonate pathway, operating in the cytosol, gives rise to triterpenes, sterols, and most sesquiterpenes.

Modules complete in this genome
  C5 isoprenoid biosynthesis, non-mevalonate pathway (M00096)
